Organism: Paracoccus denitrificans PD1222, genome GCF_000203895.1 (Alphaproteobacteria); 6 of 6 orthologous groups of one pathway present.

- GdhA, Glutamate dehydrogenase (COG0334; EC 1.4.1.2;EC 1.4.1.4): PDEN_RS19265 (WP_011750105.1, 453 aa), PDEN_RS23040 (WP_011750847.1, 355 aa)
  L-glutamate + NAD(+) + H2O = 2-oxoglutarate + NH4(+) + NADH + H(+); L-glutamate + NADP(+) + H2O = 2-oxoglutarate + NH4(+) + NADPH + H(+)
- GlnA, Glutamine synthetase (COG0174; EC 6.3.1.2): PDEN_RS06900 (WP_011747716.1, 452 aa), PDEN_RS18380 (WP_011749938.1, 443 aa), PDEN_RS22230 (WP_011750687.1, 468 aa), PDEN_RS22650 (WP_011750771.1, 453 aa)
  L-glutamate + NH4(+) + ATP = L-glutamine + ADP + phosphate + H(+)
- GltB1, Glutamate synthase domain 1 (COG0067; EC 1.4.1.13): PDEN_RS02420 (WP_041530071.1, 1511 aa)
  2 L-glutamate + NADP(+) = L-glutamine + 2-oxoglutarate + NADPH + H(+)
- GltB2, Glutamate synthase domain 2 (COG0069; EC 1.4.1.13): PDEN_RS02420 (WP_041530071.1, 1511 aa)
  2 L-glutamate + NADP(+) = L-glutamine + 2-oxoglutarate + NADPH + H(+)
- GltB3, Glutamate synthase domain 3 (COG0070; EC 1.4.1.13): PDEN_RS02420 (WP_041530071.1, 1511 aa)
  2 L-glutamate + NADP(+) = L-glutamine + 2-oxoglutarate + NADPH + H(+)
- GltD, NADPH-dependent glutamate synthase small chain (COG0493; EC 1.4.1.13): PDEN_RS02430 (WP_011746835.1, 497 aa)
  2 L-glutamate + NADP(+) = L-glutamine + 2-oxoglutarate + NADPH + H(+)

Pathway or system: Glutamine biosynthesis.
